A KEGG organism pathway
Organism: Litorivicinus lipolyticus (Prokaryotes > Bacteria > other Gammaproteobacteria > Litorivicinus)
Projected from a reference pathway through KEGG orthologs, so not all of it need apply to this organism.

Reactions
* Succinate + Quinone => Fumarate + Hydroquinone. Quinone + Succinate <=> Hydroquinone + Fumarate (R02164, EC 1.3.5.1). Catalysed by succinate dehydrogenase flavoprotein subunit: GH975_08140; succinate dehydrogenase iron-sulfur subunit: sdhB (GH975_08135); succinate dehydrogenase cytochrome b subunit: sdhC (GH975_08150); succinate dehydrogenase membrane anchor subunit: sdhD (GH975_08145).

Other genes on the map
* petA (GH975_10430): ubiquinol-cytochrome c reductase iron-sulfur subunit [K00411; EC 7.1.1.8]
* GH975_10425: cytochrome b [K00412]
* GH975_10420: cytochrome c1 [K00413]
* GH975_00840: protoheme IX farnesyltransferase [K02257; EC 2.5.1.141]
* GH975_00815: cytochrome c oxidase subunit 3 [K02276; EC 7.1.1.9]
* ctaD (GH975_00805): cytochrome c oxidase subunit I [K02274; EC 7.1.1.9]
* coxB (GH975_00800): cytochrome c oxidase subunit II [K02275; EC 7.1.1.9]
* GH975_00810: cytochrome c oxidase assembly protein [K02258]
* GH975_00835: heme A synthase [K02259; EC 1.17.99.9]
* ccoN (GH975_07185): cytochrome-c oxidase, cbb3-type subunit I [K00404; EC 7.1.1.9]
* ccoO (GH975_07190): cytochrome-c oxidase, cbb3-type subunit II [K00405]
* GH975_07195: CcoQ/FixQ family Cbb3-type cytochrome c oxidase assembly chaperone [K00407]
* ccoP (GH975_07200): cytochrome-c oxidase, cbb3-type subunit III [K00406]
* GH975_04470: cytochrome bd-I ubiquinol oxidase subunit CydA [K00425; EC 7.1.1.7]
* cydB (GH975_04475): cytochrome d ubiquinol oxidase subunit II [K00426; EC 7.1.1.7]
* cydX (GH975_04480): cytochrome bd-I oxidase subunit CydX [K00424; EC 7.1.1.7]
* GH975_00590: F0F1 ATP synthase subunit alpha [K02111; EC 7.1.2.2, 7.2.2.1]
* atpD (GH975_00580): F0F1 ATP synthase subunit beta [K02112; EC 7.1.2.2, 7.2.2.1]
* atpG (GH975_00585): F0F1 ATP synthase subunit gamma [K02115]
* GH975_00595: F0F1 ATP synthase subunit delta [K02113]
* GH975_00575: F0F1 ATP synthase subunit epsilon [K02114]
* atpB (GH975_00610): F0F1 ATP synthase subunit A [K02108]
* GH975_00600: F0F1 ATP synthase subunit B [K02109]
* atpE (GH975_00605): F0F1 ATP synthase subunit C [K02110]
* GH975_10925: inorganic diphosphatase [K01507; EC 3.6.1.1]

This pathway is Oxidative phosphorylation - Litorivicinus lipolyticus.
KEGG pathway llp00190
Class: Metabolism > Energy metabolism

Modules complete in this genome
* Cytochrome c oxidase, cbb3-type (M00156)
* Cytochrome bd ubiquinol oxidase (M00153)
* Succinate dehydrogenase, prokaryotes (M00149)
* Cytochrome bc1 complex respiratory unit (M00151)
* Cytochrome c oxidase, prokaryotes (M00155)
* F-type ATPase, prokaryotes and chloroplasts (M00157)
